One subsystem of Path2Models BMID000000142423, a genome-scale metabolic model of Candidatus Blochmannia chromaiodes str. 640: 41 reactions and 36 genes.
The model assigns no subsystems; reactions are grouped by the KEGG pathway of their KEGG reaction, so a group may be only a fragment of its pathway. Arrows are two-way because the pipeline did not curate directions.

1. ATP:pyruvate 2-O-phosphotransferase, EC 2.7.1.40
   pyruvate + ATP <-> H(+) + ADP + phosphoenolpyruvate  (intracellular)
   Genes: BCHRO640_479 or BCHRO640_567

2. GTP:pyruvate 2-O-phosphotransferase, EC 2.7.1.40
   H(+) + pyruvate + GTP <-> H(+) + GDP(2-) + phosphoenolpyruvate  (intracellular)
   Genes: BCHRO640_479 or BCHRO640_567

3. 2'-Deoxyguanosine 5'-diphosphate:oxidized-thioredoxin 2'-oxidoreductase, EC 1.17.4.1
   thioredoxin + GDP(2-) <-> thioredoxin disulfide + H2O + dGDP  (intracellular)
   Genes: BCHRO640_509 or BCHRO640_510

4. ATP:dGMP phosphotransferase, EC 2.7.4.12, 2.7.4.8
   dGDP + ADP <-> ATP + dGMP(2-)  (intracellular)
   Genes: BCHRO640_664

5. ATP:dGDP phosphotransferase, EC 2.7.4.6
   H(+) + ATP + dGDP <-> dGTP(3-) + ADP  (intracellular)
   Genes: BCHRO640_567 or BCHRO640_479

6. Deoxyguanosine 5'-triphosphate:DNA deoxynucleotidyltransferase (DNA-directed), EC 2.7.7.7
   diphosphate(3-) + DNA <-> dGTP(3-) + DNA  (intracellular)
   Genes: BCHRO640_015 or BCHRO640_034 or BCHRO640_115 or BCHRO640_235 or BCHRO640_302 or BCHRO640_318 or BCHRO640_328 or BCHRO640_423 or BCHRO640_668

7. dGTP:pyruvate 2-O-phosphotransferase, EC 2.7.1.40
   pyruvate + dGTP(3-) <-> H(+) + dGDP + phosphoenolpyruvate  (intracellular)
   Genes: BCHRO640_479 or BCHRO640_567

8. dATP:pyruvate 2-O-phosphotransferase, EC 2.7.1.40
   pyruvate + dATP <-> H(+) + dADP + phosphoenolpyruvate  (intracellular)
   Genes: BCHRO640_479 or BCHRO640_567

9. ATP:dADP phosphotransferase, EC 2.7.4.6
   ATP + dADP <-> dATP + ADP  (intracellular)
   Genes: BCHRO640_567 or BCHRO640_479

10. Deoxyadenosine 5'-triphosphate:DNA deoxynucleotidyltransferase (DNA-directed), EC 2.7.7.7
   diphosphate(3-) + DNA <-> dATP + DNA  (intracellular)
   Genes: BCHRO640_015 or BCHRO640_034 or BCHRO640_115 or BCHRO640_235 or BCHRO640_302 or BCHRO640_318 or BCHRO640_328 or BCHRO640_423 or BCHRO640_668

11. 2'-Deoxyadenosine 5'-diphosphate:oxidized-thioredoxin 2'-oxidoreductase, EC 1.17.4.1
   thioredoxin + ADP <-> thioredoxin disulfide + H2O + dADP  (intracellular)
   Genes: BCHRO640_509 or BCHRO640_510

12. ATP:dAMP phosphotransferase, EC 2.7.4.11, 2.7.4.3
   dADP + ADP <-> ATP + dAMP  (intracellular)
   Genes: BCHRO640_319

13. IMP:L-aspartate ligase (GDP-forming), EC 6.3.4.4
   H(+) + IMP(2-) + L-aspartate(1-) + GTP <-> 2 H(+) + GDP(2-) + N(6)-(1,2-dicarboxylatoethyl)-AMP(4-) + phosphate  (intracellular)
   Genes: BCHRO640_085

14. N6-(1,2-dicarboxyethyl)AMP AMP-lyase (fumarate-forming), EC 4.3.2.2
   AMP + fumarate(2-) <-> N(6)-(1,2-dicarboxylatoethyl)-AMP(4-)  (intracellular)
   Genes: BCHRO640_416

15. ATP:GMP phosphotransferase, EC 2.7.4.8
   H(+) + GMP(3-) + ATP <-> GDP(2-) + ADP  (intracellular)
   Genes: BCHRO640_664

16. polyribonucleotide:phosphate guanylyltransferase, EC 2.7.7.8
   A 3'-phosphopolynucleotide + phosphate <-> GDP(2-) + A 3'-phosphopolynucleotide  (intracellular)
   Genes: BCHRO640_113

17. polyribonucleotide:phosphate adenylyltransferase, EC 2.7.7.8
   A 3'-phosphopolynucleotide + phosphate <-> A 3'-phosphopolynucleotide + ADP  (intracellular)
   Genes: BCHRO640_113

18. ATP:polynucleotide adenylyltransferase, EC 2.7.7.19, 2.7.7.48, 2.7.7.6
   ATP + A 3'-phosphopolynucleotide <-> diphosphate(3-) + A 3'-phosphopolynucleotide  (intracellular)
   Genes: BCHRO640_225 or BCHRO640_592 or BCHRO640_593 or BCHRO640_665

19. GTP:RNA guanylyltransferase (DNA-directed), EC 2.7.7.48, 2.7.7.6
   A 3'-phosphopolynucleotide + GTP <-> diphosphate(3-) + A 3'-phosphopolynucleotide  (intracellular)
   Genes: BCHRO640_225 or BCHRO640_592 or BCHRO640_593 or BCHRO640_665

20. AMP:diphosphate phospho-D-ribosyltransferase, EC 2.4.2.7, 2.4.2.8
   adenine + 5-phosphoribosyl diphosphate <-> diphosphate(3-) + AMP  (intracellular)
   Genes: BCHRO640_317

21. Xanthosine-5'-phosphate:ammonia ligase (AMP-forming), EC 6.3.4.1, 6.3.5.2
   2 H(+) + diphosphate(3-) + GMP(3-) + AMP <-> NH4(+) + 5'-xanthylate(2-) + ATP  (intracellular)
   Genes: BCHRO640_560

22. Urea amidohydrolase, EC 3.5.1.5
   2 H(+) + urea + H2O <-> CO(2) + 2 NH4(+)  (intracellular)
   Genes: BCHRO640_556 or BCHRO640_557 or BCHRO640_558

23. IMP:NAD+ oxidoreductase, EC 1.1.1.205
   H(+) + NADH(2-) + 5'-xanthylate(2-) <-> IMP(2-) + H2O + NAD(+)  (intracellular)
   Genes: BCHRO640_561

24. IMP 1,2-hydrolase (decyclizing), EC 2.1.2.3, 3.5.4.10
   IMP(2-) + H2O <-> 5-formamido-1-(5-phospho-D-ribosyl)imidazole-4-carboxamide(2-)  (intracellular)
   Genes: BCHRO640_591

25. 10-Formyltetrahydrofolate:5'-phosphoribosyl-5-amino-4-imidazolecarboxamide formyltransferase, EC 2.1.2.3
   10-formyltetrahydrofolate(2-) + 5-amino-1-(5-phospho-D-ribosyl)imidazole-4-carboxamide(2-) <-> 5-formamido-1-(5-phospho-D-ribosyl)imidazole-4-carboxamide(2-) + (6S)-5,6,7,8-tetrahydrofolate  (intracellular)
   Genes: BCHRO640_591

26. 5-formaminoimidazole-4-carboxamide-1-beta-D-ribofuranosyl 5'-monophosphate synthetase, EC 6.3.4.-
   ATP + 5-amino-1-(5-phospho-D-ribosyl)imidazole-4-carboxamide(2-) + formate <-> 5-formamido-1-(5-phospho-D-ribosyl)imidazole-4-carboxamide(2-) + ADP + phosphate  (intracellular)
   Genes: BCHRO640_591

27. 10-Formyltetrahydrofolate:5'-phosphoribosylglycinamide formyltransferase, EC 2.1.2.2
   H(+) + N(2)-formyl-N(1)-(5-phospho-D-ribosyl)glycinamide(2-) + (6S)-5,6,7,8-tetrahydrofolate <-> 10-formyltetrahydrofolate(2-) + N(1)-(5-phospho-D-ribosyl)glycinamide(1-)  (intracellular)
   Genes: BCHRO640_591

28. Xanthosine-5'-phosphate:L-glutamine amido-ligase (AMP-forming), EC 6.3.4.1, 6.3.5.2
   H2O + 5'-xanthylate(2-) + ATP + L-glutamine zwitterion <-> 2 H(+) + diphosphate(3-) + GMP(3-) + AMP + L-glutamate  (intracellular)
   Genes: BCHRO640_560

29. GMP:diphosphate 5-phospho-alpha-D-ribosyltransferase, EC 2.4.2.22, 2.4.2.7, 2.4.2.8
   guanine + 5-phosphoribosyl diphosphate <-> diphosphate(3-) + GMP(3-)  (intracellular)
   Genes: BCHRO640_317

30. ATP:sulfate adenylyltransferase, EC 2.7.7.4
   H(+) + ATP + sulfate <-> diphosphate(3-) + adenosine 5'-phosphosulfate  (intracellular)
   Genes: BCHRO640_168 or BCHRO640_169

31. ATP:adenylylsulfate 3'-phosphotransferase, EC 2.7.1.25
   H(+) + 3'-phosphoadenosine-5'-phosphosulfate + ADP <-> adenosine 5'-phosphosulfate + ATP  (intracellular)
   Genes: BCHRO640_170 or BCHRO640_090

32. 1-(5'-Phosphoribosyl)-5-amino-4-imidazolecarboxamide:pyrophosphate phosphoribosyltransferase, EC 2.4.2.7
   5-phosphoribosyl diphosphate + 5-amino-4-imidazolecarboxyamide <-> diphosphate(3-) + 5-amino-1-(5-phospho-D-ribosyl)imidazole-4-carboxamide(2-)  (intracellular)
   Genes: BCHRO640_317

33. 1-(5'-Phosphoribosyl)-5-amino-4-(N-succinocarboxamide)-imidazole AMP-lyase, EC 4.3.2.2
   (2S)-2-[5-amino-1-(5-O-phosphonato-beta-D-ribosyl)imidazole-4-carboxamido]succinate <-> 5-amino-1-(5-phospho-D-ribosyl)imidazole-4-carboxamide(2-) + fumarate(2-)  (intracellular)
   Genes: BCHRO640_416

34. ATP:GDP phosphotransferase, EC 2.7.4.6, 2.7.4.8
   H(+) + GTP + ADP <-> ATP + GDP(2-)  (intracellular)
   Genes: BCHRO640_567 or BCHRO640_479

35. ATP:D-ribose-5-phosphate diphosphotransferase, EC 2.7.6.1
   H(+) + AMP + 5-phosphoribosyl diphosphate <-> ATP + D-ribose 5-phosphate  (intracellular)
   Genes: BCHRO640_366

36. D-Ribose 1,5-phosphomutase, EC 5.4.2.2, 5.4.2.7
   alpha-D-ribose 1-phosphate(2-) <-> D-ribose 5-phosphate  (intracellular)
   Genes: BCHRO640_345

37. ATP:ADP phosphatransferase, EC 2.4.2.12, 2.7.4.6, 3.6.4.10
   ATP + ADP <-> ATP + ADP  (intracellular)
   Genes: BCHRO640_567 or BCHRO640_479

38. ATP:AMP phosphotransferase, EC 2.7.4.3
   AMP + ATP <-> 2 ADP  (intracellular)
   Genes: BCHRO640_319

39. ATP:IDP phosphotransferase, EC 2.7.4.6
   H(+) + ATP + IDP <-> ITP(3-) + ADP  (intracellular)
   Genes: BCHRO640_567

40. P1,P4-bis(5'-adenosyl)-tetraphosphate nucleotidebisphosphohydrolase, EC 3.6.1.41
   2 H(+) + 2 ADP <-> P(1),P(4)-bis(5'-adenosyl) tetraphosphate(4-) + H2O  (intracellular)
   Genes: BCHRO640_130

41. ATP:dIDP phosphotransferase, EC 2.7.4.6
   dIDP + ATP <-> dITP + ADP  (intracellular)
   Genes: BCHRO640_567

Subsystem: Purine metabolism